Clusters of the STRING functional association network
Organism: Nicotiana tabacum

Mixed, incl. Mitochondrial ADP transmembrane transport, and Granulin: LOC107758943, LOC107759519, LOC107760984, LOC107763030, LOC107768587, LOC107771226, LOC107776043, LOC107776414, LOC107781297, LOC107782093, LOC107783081, LOC107783222, LOC107785678, LOC107785898, LOC107787561, LOC107787852, LOC107791042, LOC107792692, LOC107794499, LOC107795650, LOC107795870, LOC107799254, LOC107801011, LOC107803197, LOC107803625, LOC107804715, LOC107807631, LOC107808442, LOC107810159, LOC107810659, LOC107810894, LOC107811966, LOC107813475, LOC107813398, LOC107813758, LOC107814906, LOC107815498, LOC107815525, LOC107816599, LOC107818652, LOC107820017, LOC107822485, LOC107822486, LOC107822838, LOC107824613, LOC107826575, LOC107827955, LOC107831098, CP14, CP6
Mitochondrial ADP transmembrane transport, and Granulin: LOC107758943, LOC107759519, LOC107763030, LOC107768587, LOC107771226, LOC107776043, LOC107776414, LOC107781297, LOC107782093, LOC107783081, LOC107785678, LOC107785898, LOC107787561, LOC107787852, LOC107791042, LOC107792692, LOC107794499, LOC107795650, LOC107795870, LOC107799254, LOC107801011, LOC107803197, LOC107803625, LOC107804715, LOC107807631, LOC107808442, LOC107810159, LOC107810659, LOC107811966, LOC107813475, LOC107813398, LOC107813758, LOC107814906, LOC107815498, LOC107815525, LOC107816599, LOC107818652, LOC107822485, LOC107822486, LOC107822838, LOC107824613, LOC107827955, LOC107831098, CP14, CP6
Granulin, and Mitochondrial ADP transmembrane transport: LOC107758943, LOC107759519, LOC107763030, LOC107768587, LOC107771226, LOC107776414, LOC107782093, LOC107783081, LOC107785678, LOC107785898, LOC107787561, LOC107787852, LOC107791042, LOC107792692, LOC107794499, LOC107795650, LOC107795870, LOC107799254, LOC107801011, LOC107803197, LOC107803625, LOC107807631, LOC107808442, LOC107810159, LOC107810659, LOC107811966, LOC107813475, LOC107813398, LOC107813758, LOC107814906, LOC107815498, LOC107815525, LOC107816599, LOC107818652, LOC107822485, LOC107822486, LOC107827955, LOC107831098, CP14, CP6
Mixed, incl. Translationally controlled tumour protein, and EF-1 guanine nucleotide exchange domain: LOC107759618, LOC107782225, LOC107788457, LOC107791787, LOC107812355, LOC107825911, LOC107827662
Granulin, and Mitochondrial ADP transmembrane transport: LOC107758943, LOC107763030, LOC107768587, LOC107771226, LOC107776414, LOC107782093, LOC107783081, LOC107785678, LOC107785898, LOC107787852, LOC107791042, LOC107792692, LOC107794499, LOC107795650, LOC107795870, LOC107799254, LOC107803197, LOC107803625, LOC107807631, LOC107810159, LOC107810659, LOC107811966, LOC107813475, LOC107813398, LOC107813758, LOC107814906, LOC107815498, LOC107815525, LOC107816599, LOC107818652, LOC107822485, LOC107822486, LOC107831098, CP14, CP6
Granulin, and Mitochondrial ADP transmembrane transport: LOC107763030, LOC107768587, LOC107771226, LOC107776414, LOC107782093, LOC107783081, LOC107785678, LOC107785898, LOC107787852, LOC107794499, LOC107795650, LOC107799254, LOC107803197, LOC107803625, LOC107810159, LOC107810659, LOC107811966, LOC107813475, LOC107813398, LOC107813758, LOC107814906, LOC107815498, LOC107815525, LOC107816599, LOC107818652, LOC107822485, LOC107822486, LOC107831098, CP14, CP6
Granulin, and YggU-like superfamily: LOC107763030, LOC107768587, LOC107776414, LOC107782093, LOC107783081, LOC107787852, LOC107795650, LOC107799254, LOC107803197, LOC107803625, LOC107810159, LOC107811966, LOC107813475, LOC107813398, LOC107813758, LOC107814906, LOC107815498, LOC107815525, LOC107816599, LOC107818652, LOC107822485, LOC107822486, LOC107831098, CP14, CP6
Granulin, and YggU-like superfamily: LOC107768587, LOC107782093, LOC107783081, LOC107787852, LOC107795650, LOC107799254, LOC107803197, LOC107803625, LOC107810159, LOC107813475, LOC107813398, LOC107813758, LOC107814906, LOC107815498, LOC107816599, LOC107818652, LOC107822485, LOC107822486, CP14, CP6
Granulin, and Fumarate transport: LOC107768587, LOC107782093, LOC107803625, LOC107810159, LOC107813475, LOC107813398, LOC107813758, LOC107814906, LOC107815498, LOC107816599, LOC107818652, LOC107822485, CP14, CP6
Mixed, incl. Fumarate transport, and DUF167: LOC107810159, LOC107813758, LOC107814906, LOC107815498, LOC107818652
Mixed, incl. Fumarate transport, and YggU-like superfamily: LOC107782093, LOC107803625, LOC107813475, LOC107813398, LOC107822485
Protein kinase CK2 complex: LOC107772947, LOC107783425, LOC107787206, LOC107812461, LOC107813210, LOC107814282, LOC107832227, ck2B1, ck2A2, ck2A3, NtCK2a1
Protein kinase CK2 complex: LOC107772947, LOC107787206, LOC107812461, LOC107832227, NtCK2a1
Peptidase C1A, and Saposin-like: LOC107760067, LOC107764266, LOC107772536, LOC107772860, LOC107774021, LOC107774348, LOC107774656, LOC107777346, LOC107791274, LOC107795478, LOC107799707, LOC107812434, LOC107812754, LOC107815584, LOC107816607, LOC107816766, LOC107820157, LOC107822782, LOC107831372
Peptidase C1A, and Saposin-like: LOC107764266, LOC107772536, LOC107772860, LOC107774348, LOC107774656, LOC107777346, LOC107791274, LOC107795478, LOC107799707, LOC107815584, LOC107816607, LOC107820157, LOC107822782, LOC107831372
Papain family cysteine protease, and Peptidase C1A: LOC107772536, LOC107772860, LOC107774656, LOC107799707, LOC107815584, LOC107816607, LOC107822782, LOC107831372
Mixed, incl. Serpin (serine protease inhibitor), and Saposin (B) Domains: LOC107787631, LOC107792798, LOC107792809, LOC107808055, LOC107818595
Peptidase C13, legumain, and Saposin-like: LOC107763186, LOC107763487, LOC107766898, LOC107772757, LOC107774817, LOC107775429, LOC107776157, LOC107779938, LOC107779843, LOC107783297, LOC107783408, LOC107783298, LOC107789983, LOC107795055, LOC107798049, LOC107800406, LOC107807347, LOC107807349, LOC107807348, LOC107808002, LOC107809847, LOC107809845, LOC107814985, LOC107818105, LOC107818093, LOC107818598, LOC107820013, LOC107820875, LOC107821598, LOC107822625, LOC107822689, LOC107828978, LOC107830109, LOC107830480, LOC107830479, LOC107830563, LOC107830673, LOC107832722, LOC107832672, LOC107823208, Nt-CYS, cnd41, NtCaM3, NtVPE-3, NtVPE-2, NTCP-23, lenE1
Asparaginyl endopeptidase, and Peptidase C1A, propeptide: LOC107763487, LOC107775429, LOC107779938, LOC107779843, LOC107783297, LOC107783298, LOC107789983, LOC107795055, LOC107798049, LOC107807347, LOC107807349, LOC107807348, LOC107809847, LOC107809845, LOC107818105, LOC107820875, LOC107821598, LOC107822625, LOC107822689, LOC107830109, LOC107830480, LOC107830479, LOC107830563, LOC107823208, Nt-CYS, cnd41, NtCaM3, NtVPE-3, NtVPE-2, NTCP-23, lenE1
Asparaginyl endopeptidase, and Peptidase C1A, propeptide: LOC107763487, LOC107775429, LOC107779938, LOC107779843, LOC107783298, LOC107789983, LOC107798049, LOC107807349, LOC107807348, LOC107809845, LOC107818105, LOC107820875, LOC107822625, LOC107830109, LOC107830480, LOC107830479, LOC107830563, Nt-CYS, cnd41, NtVPE-3, NtVPE-2, NTCP-23, lenE1
Peptidase C13, legumain, and Peptidase C1A, propeptide: LOC107775429, LOC107779938, LOC107779843, LOC107783298, LOC107789983, LOC107798049, LOC107807349, LOC107818105, LOC107820875, LOC107822625, LOC107830480, LOC107830479, LOC107830563, Nt-CYS, cnd41, NtVPE-2, NTCP-23, lenE1
Mixed, incl. Asparaginyl endopeptidase, and Peptidase C1A, propeptide: LOC107775429, LOC107779938, LOC107779843, LOC107783298, LOC107798049, LOC107818105, LOC107820875, LOC107822625, LOC107830479, Nt-CYS, cnd41, NtVPE-2, lenE1
Peptidase C1A, propeptide, and Asparaginyl endopeptidase: LOC107818105, LOC107830479, Nt-CYS, NtVPE-2, lenE1
Peptidase C1A, propeptide, and Peptidase C13, legumain: LOC107789983, LOC107807349, LOC107830480, LOC107830563, NTCP-23
Saposin-like, and Aminopeptidase N-type: LOC107763186, LOC107766898, LOC107772757, LOC107774817, LOC107776157, LOC107783408, LOC107800406, LOC107808002, LOC107814985, LOC107818093, LOC107818598, LOC107820013, LOC107828978, LOC107830673, LOC107832722, LOC107832672
Saposin-like, and Aminopeptidase N-type: LOC107774817, LOC107776157, LOC107783408, LOC107800406, LOC107808002, LOC107814985, LOC107820013, LOC107828978, LOC107830673, LOC107832722
Saposin-like type B, region 1, and Aminopeptidase N-type: LOC107774817, LOC107783408, LOC107800406, LOC107820013, LOC107828978
Mixed, incl. Serine carboxypeptidase S28, SKS domain, and Pepsin-like domain, plant: LOC107759816, LOC107765654, LOC107767344, LOC107770696, LOC107773352, LOC107773688, LOC107776210, LOC107779248, LOC107779375, LOC107781733, LOC107784289, LOC107790605, LOC107794072, LOC107794654, LOC107796017, LOC107796184, LOC107796710, LOC107803969, LOC107806399, LOC107808253, LOC107810984, LOC107814363, LOC107814374, LOC107816238, LOC107817976, LOC107824997, LOC107825064, LOC107825722, LOC107832511, CP1
Mixed, incl. Serine carboxypeptidase S28, SKS domain, and Pepsin-like domain, plant: LOC107759816, LOC107765654, LOC107767344, LOC107770696, LOC107773352, LOC107773688, LOC107776210, LOC107779375, LOC107781733, LOC107784289, LOC107790605, LOC107794072, LOC107794654, LOC107796017, LOC107796710, LOC107808253, LOC107810984, LOC107816238, LOC107817976, LOC107825064, LOC107825722, LOC107832511, CP1
Mixed, incl. Serine carboxypeptidase S28, SKS domain, and Bax inhibitor 1-related: LOC107759816, LOC107765654, LOC107767344, LOC107773352, LOC107773688, LOC107776210, LOC107779375, LOC107784289, LOC107790605, LOC107794072, LOC107796710, LOC107808253, LOC107810984, LOC107817976, LOC107825064, LOC107825722, LOC107832511
Serine carboxypeptidase S28, SKS domain, and Pepsin-like domain, plant: LOC107759816, LOC107765654, LOC107767344, LOC107773352, LOC107773688, LOC107784289, LOC107808253, LOC107817976, LOC107825064, LOC107825722, LOC107832511
Serine carboxypeptidase S28, SKS domain, and Pepsin-like domain, plant: LOC107765654, LOC107773688, LOC107817976, LOC107825064, LOC107832511
Bax inhibitor 1-related, and Multidrug and toxic compound extrusion family, eukaryotic: LOC107776210, LOC107779375, LOC107790605, LOC107794072, LOC107796710, LOC107810984
Mixed, incl. Phosphatidylethanolamine-binding protein, eukaryotic, and 14-3-3 protein, conserved site: LOC107759366, LOC107760154, LOC107765447, LOC107765880, LOC107765797, LOC107766940, LOC107768067, LOC107770830, LOC107771377, LOC107772127, LOC107778585, LOC107781513, LOC107785846, LOC107788554, LOC107789273, LOC107792936, LOC107793894, LOC107794778, LOC107794928, LOC107799389, LOC107801153, LOC107804996, LOC107805161, LOC107805461, LOC107810240, LOC107811444, LOC107812807, LOC107813281, LOC107813869, LOC107814687, LOC107815943, LOC107817451, LOC107821703, LOC107822055, LOC107823201, LOC107823520, LOC107824434, LOC107824572, LOC107829791, LOC107830951, LOC107832704, LOC107798560, FT2, 1433E_TOBAC, 1433C_TOBAC, ARF, Nt14-3-3omega3, Q5KTN4_TOBAC, Q5KTN5_TOBAC, Q75ZD3_TOBAC, Q75ZD4_TOBAC, Q75ZD6_TOBAC, Q75ZD9_TOBAC, Q75ZE0_TOBAC, D5, SUVH1, LOC107817861, D75, D31, LOC107777428
Phosphatidylethanolamine-binding protein, eukaryotic, and 14-3-3 protein, conserved site: LOC107759366, LOC107760154, LOC107765447, LOC107765880, LOC107765797, LOC107768067, LOC107770830, LOC107771377, LOC107778585, LOC107781513, LOC107785846, LOC107788554, LOC107789273, LOC107792936, LOC107793894, LOC107794778, LOC107794928, LOC107799389, LOC107801153, LOC107804996, LOC107805161, LOC107805461, LOC107810240, LOC107811444, LOC107812807, LOC107813281, LOC107813869, LOC107815943, LOC107817451, LOC107821703, LOC107822055, LOC107823201, LOC107823520, LOC107824572, LOC107829791, LOC107830951, LOC107832704, LOC107798560, FT2, 1433E_TOBAC, 1433C_TOBAC, Nt14-3-3omega3, Q5KTN4_TOBAC, Q5KTN5_TOBAC, Q75ZD3_TOBAC, Q75ZD4_TOBAC, Q75ZD6_TOBAC, Q75ZD9_TOBAC, Q75ZE0_TOBAC, D5, SUVH1, LOC107817861, D75, D31, LOC107777428
Mixed, incl. Phosphatidylethanolamine-binding, conserved site, and 14-3-3 protein, conserved site: LOC107759366, LOC107760154, LOC107765447, LOC107765880, LOC107768067, LOC107770830, LOC107771377, LOC107778585, LOC107785846, LOC107788554, LOC107789273, LOC107792936, LOC107794928, LOC107799389, LOC107804996, LOC107805161, LOC107810240, LOC107811444, LOC107813281, LOC107813869, LOC107817451, LOC107821703, LOC107823201, LOC107823520, LOC107824572, LOC107830951, LOC107798560, FT2, Nt14-3-3omega3, Q5KTN4_TOBAC, Q75ZD6_TOBAC, D75, D31, LOC107777428
Mixed, incl. Phosphatidylethanolamine-binding, conserved site, and Terpenoid transport: LOC107759366, LOC107760154, LOC107765447, LOC107765880, LOC107768067, LOC107770830, LOC107771377, LOC107778585, LOC107785846, LOC107788554, LOC107789273, LOC107792936, LOC107799389, LOC107804996, LOC107810240, LOC107811444, LOC107813281, LOC107813869, LOC107821703, LOC107823201, LOC107823520, LOC107824572, Q75ZD6_TOBAC, D75, LOC107777428
Mixed, incl. Phosphatidylethanolamine-binding, conserved site, and Terpenoid transport: LOC107760154, LOC107765447, LOC107770830, LOC107771377, LOC107778585, LOC107788554, LOC107789273, LOC107792936, LOC107799389, LOC107804996, LOC107810240, LOC107811444, LOC107813281, LOC107813869, LOC107821703, LOC107823520, LOC107824572, D75, LOC107777428
Phosphatidylethanolamine-binding, conserved site, and Pattern recognition receptor signaling pathway: LOC107760154, LOC107765447, LOC107771377, LOC107792936, LOC107799389, LOC107810240, LOC107813281, LOC107813869, LOC107821703, LOC107823520, LOC107824572, D75, LOC107777428
Phosphatidylethanolamine-binding, conserved site, and Pattern recognition receptor signaling pathway: LOC107765447, LOC107771377, LOC107792936, LOC107810240, LOC107821703, LOC107777428
